Organism: Pseudoalteromonas piratica. Proteins placed by automatic annotation (unreviewed entries).

Sub-pathway: 3-deoxy-D-manno-octulosonate from D-ribulose 5-phosphate
Step 2 of 3: 3-deoxy-8-phosphooctulonate synthase (EC 2.5.1.55). Genes: kdsA (OM33_18010, A0A0A7EK99)
  D-arabinose 5-phosphate + phosphoenolpyruvate + H2O = 3-deoxy-alpha-D-manno-2-octulosonate-8-phosphate + phosphate [RHEA:14053]

Pathway: 3-deoxy-D-manno-octulosonate biosynthesis (carbohydrate biosynthesis) in Pseudoalteromonas piratica.
